Aeromonas_bestiarum_S9_bc9_testmultiplegenomes (TheMEMOLab/SalmonMicrobialGenomeAtlas_SMGA): Lysine degradation
Organism: Aeromonas bestiarum
3 reactions and 3 genes.
The model file names no subsystems; reactions are grouped by the subsystem or pathway that their identifiers have in BiGG, VMH, KEGG or MetaCyc, so a group may be only a fragment of its pathway.

- H+ + L-Lysine -> CO2 + 1,5-Diaminopentane in the cytosol. L lysine carboxy lyase cadaverine forming (EC 4.1.1.18), encoded by Aeromonas_bestiarum_S9_bc9__testmultiplegenomes.RAST.CDS.2426.
- H+ + NADH + Crotonoyl-CoA -> NAD+ + Butanoyl-CoA in the cytosol. Butanoyl CoA acceptor 2 3 oxidoreductase (EC 1.3.1.44, 1.3.8.1), encoded by Aeromonas_bestiarum_S9_bc9__testmultiplegenomes.RAST.CDS.3575 or Aeromonas_bestiarum_S9_bc9__testmultiplegenomes.RAST.CDS.921.
- 6-Amino-2-oxohexanoate -> H2O + H+ + Delta1-Piperideine-2-carboxylate in the cytosol. R04175, encoded by unknown gene.